AMP biosynthesis via de novo pathway in Deinococcus terrestris

Class: Purine metabolism. Proteins placed by automatic annotation (unreviewed entries).

Sub-pathway: AMP from IMP
Step 1 of 2: adenylosuccinate synthase (EC 6.3.4.4). Genes: purA (F8S09_12805, A0A7X1TSK9)
  IMP + L-aspartate + GTP = N(6)-(1,2-dicarboxyethyl)-AMP + GDP + phosphate + 2 H(+) [RHEA:15753]
Step 2 of 2: adenylosuccinate lyase (EC 4.3.2.2). Genes: F8S09_04300 (A0A7X1TR21)
  N(6)-(1,2-dicarboxyethyl)-AMP = fumarate + AMP [RHEA:16853]
  (2S)-2-[5-amino-1-(5-phospho-beta-D-ribosyl)imidazole-4-carboxamido]succinate = 5-amino-1-(5-phospho-beta-D-ribosyl)imidazole-4-carboxamide + fumarate [RHEA:23920]
